MapMan bin: RNA processing > RNA modification
Species: Eucalyptus grandis
Database: MapMan bin assignment (PLAZA 5.0)
Identifier: 16.5
Parent bin: RNA processing
Child terms with annotated genes: RNA processing > RNA modification > adenosine deamination (14); RNA processing > RNA modification > histidine-tRNA maturation (1); RNA processing > RNA modification > tRNA-derived fragment biogenesis (4); RNA processing > RNA modification > N6-threonylcarbamoylation (11); RNA processing > RNA modification > pseudouridylation (26); RNA processing > RNA modification > dihydrouridylation (5); RNA processing > RNA modification > thiolation (5); RNA processing > RNA modification > methylthiolation (1); RNA processing > RNA modification > tRNA methylation (25); RNA processing > RNA modification > mRNA methylation (14); RNA processing > RNA modification > acetylation (2)

RNA processing > RNA modification > adenosine deamination (14):
LOC104446631 Eucgr.E02551 Eucgr.E02201 LOC104443461 Eucgr.E02175 LOC104444748 Eucgr.C03640 Eucgr.E02102 LOC104444919 LOC104443458 Eucgr.E02915 LOC104452576 LOC104445106 LOC104444733

RNA processing > RNA modification > histidine-tRNA maturation (1):
- LOC104415843 (tRNA(His) guanylyltransferase 2)

RNA processing > RNA modification > tRNA-derived fragment biogenesis (4):
- LOC104453944 (ribonuclease 3)
- LOC104453945 (ribonuclease 1)
- LOC104453946 (ribonuclease 1)
- LOC104456460 (ribonuclease 2)

RNA processing > RNA modification > N6-threonylcarbamoylation (11):
- Eucgr.A00283
- LOC104418740 (EKC/KEOPS complex subunit Tprkb)
- LOC104422712 (uncharacterized protein YciO)
- LOC104424518 (uncharacterized LOC104424518)
- LOC104432869 (yrdC domain-containing protein, mitochondrial)
- LOC104434007 (probable tRNA N6-adenosine threonylcarbamoyltransferase)
- LOC104435987 (tRNA (adenine(37)-N6)-methyltransferase)
- LOC104444372 (probable tRNA N6-adenosine threonylcarbamoyltransferase, mitochondrial)
- LOC104447745 (probable tRNA N6-adenosine threonylcarbamoyltransferase)
- LOC104453646 (EKC/KEOPS complex subunit bud32)
- LOC104457189 (probable tRNA N6-adenosine threonylcarbamoyltransferase)

RNA processing > RNA modification > pseudouridylation (26):
- Eucgr.B02108
- Eucgr.F00074
- Eucgr.K02689
- Eucgr.K02697
- LOC104414608 (RNA pseudouridine synthase 4, mitochondrial)
- LOC104416549 (RNA pseudouridine synthase 7)
- LOC104416560 (RNA pseudouridine synthase 7)
- LOC104418058 (uncharacterized LOC104418058)
- LOC104420000 (tRNA pseudouridine synthase A)
- LOC104421092 (tRNA pseudouridine(38/39) synthase)
- LOC104422653 (uncharacterized LOC104422653)
- LOC104423165 (putative tRNA pseudouridine synthase)
- LOC104426125 (RNA pseudouridine synthase 7)
- LOC104428251 (RNA pseudouridine synthase 1)
- LOC104428473 (uncharacterized LOC104428473)
- LOC104430336 (multisubstrate pseudouridine synthase 7)
- LOC104434080 (tRNA pseudouridine synthase A)
- LOC104439563 (tRNA pseudouridine synthase A)
- LOC104448796 (RNA pseudouridine synthase 7)
- LOC104449568 (tRNA pseudouridine(38/39) synthase)
- LOC104450297 (tRNA pseudouridine synthase Pus10)
- LOC104450440 (RNA pseudouridine synthase 2, chloroplastic)
- LOC104450701 (RNA pseudouridine synthase 3, mitochondrial)
- LOC104451663 (tRNA pseudouridine synthase A)
- LOC104453142 (RNA pseudouridine synthase 4, mitochondrial)
- LOC104454200 (RNA pseudouridine synthase 5)

RNA processing > RNA modification > dihydrouridylation (5):
LOC104414087, LOC104421892, Eucgr.L01089, LOC104416869, LOC104453390

RNA processing > RNA modification > thiolation (5):
- LOC104448196 (adenylyltransferase and sulfurtransferase MOCS3)
- LOC104451026 (thiosulfate/3-mercaptopyruvate sulfurtransferase 1, mitochondrial)
- LOC104450302 (cytoplasmic tRNA 2-thiolation protein 1)
- LOC104444290 (ubiquitin-related modifier 1 homolog 2)
- LOC104444989 (cytoplasmic tRNA 2-thiolation protein 2)

RNA processing > RNA modification > methylthiolation (1):
- LOC104449848 (threonylcarbamoyladenosine tRNA methylthiotransferase)

RNA processing > RNA modification > tRNA methylation (25):
Eucgr.C03062, Eucgr.J01408, Eucgr.L00887, Eucgr.L01527, Eucgr.L02705, LOC104415765, LOC104418316, LOC104419242, LOC104421670, LOC104422007, LOC104423046, LOC104424636, LOC104426388, LOC104426655, LOC104436627, LOC104441306, LOC104442228, LOC104445589, LOC104445953, LOC104448829, LOC104450002, LOC104450170, LOC104452761, LOC104456606, LOC104456636

RNA processing > RNA modification > mRNA methylation (14):
- LOC104415277 (YTH domain-containing protein ECT4)
- LOC104417817 (FKBP12-interacting protein of 37 kDa)
- LOC104422754 (RNA demethylase ALKBH9B)
- LOC104423285 (YTH domain-containing protein ECT1)
- LOC104426697 (RNA demethylase ALKBH10B)
- LOC104433760 (YTH domain-containing protein ECT4)
- LOC104433761 (YTH domain-containing protein ECT4)
- LOC104434002 (FKBP12-interacting protein of 37 kDa)
- LOC104435456 (E3 ubiquitin-protein ligase HAKAI homolog)
- LOC104438078 (N6-adenosine-methyltransferase non-catalytic subunit MTB)
- LOC104441389 (N6-mAMP deaminase)
- LOC104441622 (N6-adenosine-methyltransferase MT-A70-like)
- LOC104446931 (protein virilizer homolog)
- LOC104457030 (RNA demethylase ALKBH10B)

RNA processing > RNA modification > acetylation (2):
- LOC104433861 (THUMP domain-containing protein 1 homolog)
- LOC104415840 (RNA cytidine acetyltransferase 1)
